Propanoyl-CoA degradation in Neorhizobium lilium

Class: Metabolic intermediate metabolism. Proteins placed by automatic annotation (unreviewed entries).

Sub-pathway: succinyl-CoA from propanoyl-CoA
Step 1 of 3: propionyl-CoA carboxylase (EC 6.4.1.3). Genes: EPK99_01880 (A0A444LL85)
  propanoyl-CoA + hydrogencarbonate + ATP = (S)-methylmalonyl-CoA + ADP + phosphate + H(+) [RHEA:23720]
